L-tryptophan biosynthesis

Organism: Marchantia polymorpha
Source: MpolymorphaCyc enzyme list, placed on PMN pathways by enzyme name (computationally predicted pathway/genome database)

Reactions in order:
1. chorismate + L-glutamine => H+ + anthranilate + L-glutamate + pyruvate (EC 4.1.3.27; ANTHRANSYN-RXN)
   enzyme: anthranilate synthase, encoded by Mapoly0037s0136, Mapoly0025s0009
2. anthranilate + 5-phospho-α-D-ribose 1-diphosphate => N-(5-phosphoribosyl)-anthranilate + diphosphate (EC 2.4.2.18; PRTRANS-RXN)
   enzyme: anthranilate phosphoribosyl transferase, encoded by Mapoly0027s0124
3. N-(5-phosphoribosyl)-anthranilate => 1-(2-carboxyphenylamino)-1-deoxy-D-ribulose 5-phosphate (EC 5.3.1.24; PRAISOM-RXN)
   enzyme: phosphoribosylanthranilate isomerase, encoded by Mapoly0041s0067
4. H+ + 1-(2-carboxyphenylamino)-1-deoxy-D-ribulose 5-phosphate => (1S,2R)-1-C-(indol-3-yl)glycerol 3-phosphate + CO2 + H2O (EC 4.1.1.48; IGPSYN-RXN)
   enzyme: indole-3-glycerol phosphate synthase, encoded by Mapoly0140s0013, Mapoly0007s0091
5. (1S,2R)-1-C-(indol-3-yl)glycerol 3-phosphate => indole + D-glyceraldehyde 3-phosphate (EC 4.1.2.8; RXN0-2381)
   enzyme: indoleglycerol phosphate aldolase, encoded by Mapoly0002s0153, Mapoly0011s0212, Mapoly0113s0061
6. L-serine + indole => L-tryptophan + H2O (EC 4.2.1.122; RXN0-2382)
   enzyme: tryptophan synthase, encoded by Mapoly0002s0153, Mapoly0011s0212, Mapoly0113s0061

Genes (9): Mapoly0037s0136, Mapoly0025s0009, Mapoly0027s0124, Mapoly0041s0067, Mapoly0140s0013, Mapoly0007s0091, Mapoly0002s0153, Mapoly0011s0212, Mapoly0113s0061

Identifier: TRPSYN-PWY
Pathway class: L-tryptophan Biosynthesis
Linked pathways: L-serine -> L-serine biosynthesis I; L-glutamine -> L-glutamine biosynthesis I; 5-phospho-α-D-ribose 1-diphosphate -> PRPP biosynthesis
Evidence in the reference record: experimental

Summary (from the reference record of this pathway):
Tryptophan is an essential amino acid. It is synthesized by plants and microbes. The tryptophan biosynthesis pathway in plants is essentially the same as it occurs in microbes[PMID 7640526]. The primary role of the pathway in microbes is to supply tryptophan for protein biosynthesis. In contrast, plants also use the pathway to provide precursors for the synthesis of plant hormone auxin and plant secondary metabolites including glucosinolates and alkaloids. Like its counterpart in microbes, the plant enzyme, anthranilate synthase, catalyzing the first step of the pathway is feed-back regulated by the end product tryptophan[PMID 7972519]. Interestingly, naturally occurring feedback-insensitive anthranilate synthase has been reported in a few plants[PMID 9625706, 16989878]. Expression of the Arabidopsis anthranilate synthase genes is induced by wounding and pathogen infection[PMID 8400875]. The pathway occurs in the chloroplast[PMID 7890741].
